Glycolysis in Luteibacter pinisoli

Class: Carbohydrate degradation. Proteins placed by automatic annotation (unreviewed entries).

Sub-pathway: D-glyceraldehyde 3-phosphate and glycerone phosphate from D-glucose
Step 2 of 4: glucose-6-phosphate isomerase (EC 5.3.1.9). Genes: pgi (FIV34_13865, A0A4Y5Z7G6)
  alpha-D-glucose 6-phosphate = beta-D-fructose 6-phosphate [RHEA:11816]
Step 3 of 4: diphosphate--fructose-6-phosphate 1-phosphotransferase (EC 2.7.1.90). Genes: pfp (FIV34_18110, A0A4Y5Z706)
  beta-D-fructose 6-phosphate + diphosphate = beta-D-fructose 1,6-bisphosphate + phosphate + H(+) [RHEA:13613]
Step 4 of 4: fructose-bisphosphate aldolase (EC 4.1.2.13). Genes: FIV34_04255 (A0A4Y5Z1G5)
  beta-D-fructose 1,6-bisphosphate = D-glyceraldehyde 3-phosphate + dihydroxyacetone phosphate [RHEA:14729]

Sub-pathway: D-glyceraldehyde 3-phosphate from glycerone phosphate
Step 1 of 1: triose-phosphate isomerase (EC 5.3.1.1). Genes: tpiA (FIV34_08175, A0A4Y5Z4G6)
  D-glyceraldehyde 3-phosphate = dihydroxyacetone phosphate [RHEA:18585]

Sub-pathway: pyruvate from D-glyceraldehyde 3-phosphate
Step 2 of 5: phosphoglycerate kinase (EC 2.7.2.3). Genes: pgk (FIV34_04305, A0A4Y5Z1H3)
  (2R)-3-phosphoglycerate + ATP = (2R)-3-phospho-glyceroyl phosphate + ADP [RHEA:14801]
Step 3 of 5: phosphoglycerate mutase (2,3-diphosphoglycerate-dependent) (EC 5.4.2.11); phosphoglycerate mutase (2,3-diphosphoglycerate-independent) (EC 5.4.2.12). Genes: gpmA (FIV34_01610, A0A4Y5YYH4)
  (2R)-2-phosphoglycerate = (2R)-3-phosphoglycerate [RHEA:15901]
Step 4 of 5: phosphopyruvate hydratase (EC 4.2.1.11). Genes: eno (FIV34_13845, A0A4Y5Z6Q4)
  (2R)-2-phosphoglycerate = phosphoenolpyruvate + H2O [RHEA:10164]
Step 5 of 5: pyruvate kinase (EC 2.7.1.40). Genes: pyk (FIV34_04245, A0A4Y5Z083)
  pyruvate + ATP = phosphoenolpyruvate + ADP + H(+) [RHEA:18157]
